nxnl1
Organism: Danio rerio
Protein name: Nucleoredoxin-like protein 1

Receptors in cell-cell communication lists:
- bsg: listed by ConnectomeDB2025; inferred from the human pair; PMID 25957687